Mismatch repair - Photobacterium ganghwense
KEGG pathway pgh03430
Organism: Photobacterium ganghwense (Prokaryotes > Bacteria > other Gammaproteobacteria > Photobacterium)
The steps and any description are KEGG's general ones. This genome's genes are matched to them by orthology.
Only part of this genome's gene assignments is listed here.
Class: Genetic Information Processing > Replication and repair

[Genes]
- sbcB (FH974_08140): exodeoxyribonuclease I [K01141; EC 3.1.11.1]
- ligA (FH974_11845): NAD-dependent DNA ligase LigA [K01972; EC 6.5.1.2]
- dnaE (FH974_03145): DNA polymerase III subunit alpha [K02337; EC 2.7.7.7]
- dnaE (FH974_19495): DNA polymerase III subunit alpha [K02337; EC 2.7.7.7]
- dnaN (FH974_00010): DNA polymerase III subunit beta [K02338; EC 2.7.7.7]
- FH974_13560: DNA polymerase III subunit chi [K02339; EC 2.7.7.7]
- holA (FH974_03520): DNA polymerase III subunit delta [K02340; EC 2.7.7.7]
- holB (FH974_05820): DNA polymerase III subunit delta' [K02341; EC 2.7.7.7]
- dnaQ (FH974_03370): DNA polymerase III subunit epsilon [K02342; EC 2.7.7.7]
- FH974_07830: 3'-5' exonuclease [K02342; EC 2.7.7.7]
- FH974_08345: 3'-5' exonuclease [K02342; EC 2.7.7.7]
- FH974_14825: 3'-5' exonuclease [K02342; EC 2.7.7.7]
- FH974_18090: DNA polymerase III subunit epsilon [K02342; EC 2.7.7.7]
- FH974_19630: 3'-5' exonuclease [K02342; EC 2.7.7.7]
- FH974_20535: 3'-5' exonuclease [K02342; EC 2.7.7.7]
- FH974_20710: 3'-5' exonuclease [K02342; EC 2.7.7.7]
- FH974_21170: 3'-5' exonuclease [K02342; EC 2.7.7.7]
- FH974_23395: DNA polymerase III subunit epsilon [K02342; EC 2.7.7.7]
- dnaX (FH974_04565): DNA polymerase III subunit gamma/tau [K02343; EC 2.7.7.7]
- FH974_12890: DNA polymerase III subunit psi [K02344; EC 2.7.7.7]
- mutS (FH974_02600): DNA mismatch repair protein MutS [K03555]
- mutL (FH974_14515): DNA mismatch repair protein MutL [K03572]
- mutH (FH974_13120): DNA mismatch repair protein MutH [K03573]
- xseA (FH974_12290): exodeoxyribonuclease VII large subunit [K03601; EC 3.1.11.6]
- xseB (FH974_12145): exodeoxyribonuclease VII small subunit [K03602; EC 3.1.11.6]
- FH974_06935: ATP-dependent helicase [K03657; EC 5.6.2.4]
- uvrD (FH974_15430): DNA helicase II [K03657; EC 5.6.2.4]
- FH974_01100: Dam family site-specific DNA-(adenine-N6)-methyltransferase [K06223; EC 2.1.1.72]
- recJ (FH974_13165): single-stranded-DNA-specific exonuclease [K07462; EC 3.1.-.-]
